# Acarbose and validamycin biosynthesis - Trueperella bernardiae
KEGG pathway tber00525
Organism: Trueperella bernardiae (Prokaryotes > Bacteria > Actinomycetota > Trueperella)
The steps and any description are KEGG's general ones. This genome's genes are matched to them by orthology.
Only part of this genome's gene assignments is listed here.
Class: Metabolism > Biosynthesis of other secondary metabolites

[Reactions]
- D-Glucose 1-phosphate => dTDP-glucose. dTTP + D-Glucose 1-phosphate <=> Diphosphate + dTDP-glucose (R02328, EC 2.7.7.24). Catalysed by glucose-1-phosphate thymidylyltransferase: rfbA (QPC17_01705).
- dTDP-glucose => dTDP-4-oxo-6-deoxy-D-glucose. dTDP-glucose <=> dTDP-4-oxo-6-deoxy-D-glucose + H2O (R06513, EC 4.2.1.46). Catalysed by dTDP-glucose 4,6-dehydratase: rfbB (QPC17_01565).
